Subunit: KCNQ1
Organism: Homo sapiens

Predicted complexes listed under this subunit:
- KCNQ1, HOMEZ [hu.MAP3]